Gluconeogenesis in Westerdykella ornata

Class: Carbohydrate biosynthesis. Proteins placed by automatic annotation (unreviewed entries).

Member: pyruvate, water dikinase (EC 2.7.9.2). Genes: EI97DRAFT_435354 (A0A6A6JGB6)
  pyruvate + ATP + H2O = phosphoenolpyruvate + AMP + phosphate + 2 H(+) [RHEA:11364]
Member: triose-phosphate isomerase (EC 5.3.1.1). Genes: EI97DRAFT_433165 (A0A6A6JIQ5), EI97DRAFT_225045 (A0A6A6JTD1)
  D-glyceraldehyde 3-phosphate = dihydroxyacetone phosphate [RHEA:18585]
Member: phosphoenolpyruvate carboxykinase (ATP) (EC 4.1.1.49). Genes: EI97DRAFT_443867 (A0A6A6JEH2)
  oxaloacetate + ATP = phosphoenolpyruvate + ADP + CO2 [RHEA:18617]
Member: pyruvate carboxylase (EC 6.4.1.1). Genes: EI97DRAFT_428864 (A0A6A6JVW7)
  hydrogencarbonate + pyruvate + ATP = oxaloacetate + ADP + phosphate + H(+) [RHEA:20844]
